MapMan bin: RNA biosynthesis > transcriptional regulation > C2C2 transcription factor superfamily > GATA trancription factor families > transcription factor (C-GATA)
Species: Eragrostis curvula
Database: MapMan bin assignment (PLAZA 5.0)
Identifier: 15.5.1.3.2
Parent bin: RNA biosynthesis > transcriptional regulation > C2C2 transcription factor superfamily > GATA trancription factor families

Genes assigned to this bin (7):
EJB05_04640, EJB05_04651, EJB05_04674, EJB05_04693, EJB05_05151, EJB05_27400, EJB05_41121
